beta-Alanine metabolism - Sphingorhabdus lacus
KEGG pathway slaa00410
Organism: Sphingorhabdus lacus (Prokaryotes > Bacteria > Alphaproteobacteria > Sphingorhabdus)
Genes are placed on KEGG's reference pathway by orthology. The organism may not use every step.
Only part of this genome's gene assignments is listed here.
Class: Metabolism > Metabolism of other amino acids

[Reactions]
- Propenoyl-CoA <=> 3-Hydroxypropionyl-CoA. 3-Hydroxypropionyl-CoA <=> Propenoyl-CoA + H2O (R03045, EC 4.2.1.17). Catalysed by enoyl-CoA hydratase: EUU25_01235; 3-hydroxyacyl-CoA dehydrogenase / enoyl-CoA hydratase / 3-hydroxybutyryl-CoA epimerase: EUU25_02525.
- 3-Oxopropanoate => Acetyl-CoA. 3-Oxopropanoate + CoA + NAD+ <=> Acetyl-CoA + CO2 + NADH + H+ (R00705, EC 1.2.1.18, 1.2.1.27). Catalysed by malonate-semialdehyde dehydrogenase (acetylating) / methylmalonate-semialdehyde dehydrogenase: EUU25_16155.
- 3-Oxopropanoate => Acetyl-CoA. 3-Oxopropanoate + CoA + NADP+ <=> Acetyl-CoA + CO2 + NADPH + H+ (R00706, EC 1.2.1.18). Catalysed by malonate-semialdehyde dehydrogenase (acetylating) / methylmalonate-semialdehyde dehydrogenase: EUU25_16155.
- 3-Oxopropanoate <=> beta-Alanine. L-Alanine + 3-Oxopropanoate <=> Pyruvate + beta-Alanine (R00907, EC 2.6.1.18). Catalysed by beta-alanine--pyruvate transaminase: EUU25_02365.
- beta-Alanine => Pantothenate. ATP + (R)-Pantoate + beta-Alanine <=> AMP + Diphosphate + Pantothenate (R02473, EC 6.3.2.1). Catalysed by pantoate--beta-alanine ligase: EUU25_12340.
- 3-Aminopropanal => beta-Alanine. 3-Aminopropanal + NAD+ + H2O <=> beta-Alanine + NADH + H+ (R00904, EC 1.2.1.3). Catalysed by aldehyde dehydrogenase (NAD+): EUU25_02295.
- 4-Aminobutyraldehyde => 4-Aminobutanoate. 4-Aminobutyraldehyde + NAD+ + H2O <=> 4-Aminobutanoate + NADH + H+ (R02549, EC 1.2.1.3). Catalysed by aldehyde dehydrogenase (NAD+): EUU25_02295.
